EMBL GEMs Belliella pelovolcani DSM 46698: Anaplerotic Reactions
Organism: Belliella pelovolcani DSM 46698
5 reactions and 5 genes.
The model file names no subsystems; reactions are grouped by the subsystem or pathway that their identifiers have in BiGG, VMH, KEGG or MetaCyc, so a group may be only a fragment of its pathway.

- L-Malate + NADP+ => CO2 + NADPH + Pyruvate in the cytosol. Malic enzyme (NADP) (EC 1.1.1.40), encoded by WP_076500612.1.
- H2O + Diphosphate => H+ + 2 Phosphate in the cytosol. Inorganic diphosphatase (EC 3.6.1.1), encoded by WP_076497693.1 or WP_076500407.1.
- H2O + Inorganic triphosphate => H+ + Phosphate + Diphosphate in the cytosol. Inorganic triphosphatase (EC 3.6.1.25), encoded by WP_076500407.1.
- CO2 + H2O + Phosphoenolpyruvate => H+ + Oxaloacetate + Phosphate in the cytosol. Phosphoenolpyruvate carboxylase (EC 4.1.1.31), encoded by WP_076500864.1.
- ATP + Oxaloacetate => ADP + CO2 + Phosphoenolpyruvate in the cytosol. Phosphoenolpyruvate carboxykinase (EC 4.1.1.49), encoded by WP_076502691.1.